Organism: Chlamydomonas reinhardtii
Source: MapMan bin assignment (PLAZA 5.0)

Genes assigned to this bin (1):
- CHLRE_13g571650v5 (uncharacterized protein)

MapMan bin: RNA biosynthesis > DNA-dependent RNA polymerase (Pol) complexes > Pol I-V shared regulatory components > subunit 10
Identifier: 15.1.6.8
Parent bin: RNA biosynthesis > DNA-dependent RNA polymerase (Pol) complexes > Pol I-V shared regulatory components
